Fatty acid beta-oxidation in Halocalculus aciditolerans

Class: Lipid metabolism. Proteins placed by automatic annotation (unreviewed entries).

Other members. Genes: GCM10009039_03410 (A0A830F7V0), GCM10009039_09760 (A0A830FHL9)
